Organism: Aquilegia oxysepala
Source: MapMan bin assignment (PLAZA 5.0)

Genes assigned to this bin (1):
- Aqoxy3G04281

MapMan bin: Vesicle trafficking > post-Golgi trafficking > clathrin coated vesicle (CCV) machinery > AP-5 cargo adaptor complex > large subunit beta (AP5B)
Identifier: 22.3.1.6.2
Parent bin: Vesicle trafficking > post-Golgi trafficking > clathrin coated vesicle (CCV) machinery > AP-5 cargo adaptor complex
